MapMan bin: Protein biosynthesis > organelle machinery > mitochondrial ribosome > large ribosomal subunit proteome
Species: Lotus japonicus
Database: MapMan bin assignment (PLAZA 5.0)
Identifier: 17.7.1.1
Parent bin: Protein biosynthesis > organelle machinery > mitochondrial ribosome
Child terms with annotated genes: Protein biosynthesis > organelle machinery > mitochondrial ribosome > large ribosomal subunit proteome > component mtRPL1 (1); Protein biosynthesis > organelle machinery > mitochondrial ribosome > large ribosomal subunit proteome > component mtRPL10 or psRPL10 (1); Protein biosynthesis > organelle machinery > mitochondrial ribosome > large ribosomal subunit proteome > component mtRPL11 (1); Protein biosynthesis > organelle machinery > mitochondrial ribosome > large ribosomal subunit proteome > component mtRPL13 (1); Protein biosynthesis > organelle machinery > mitochondrial ribosome > large ribosomal subunit proteome > component mtRPL14 (2); Protein biosynthesis > organelle machinery > mitochondrial ribosome > large ribosomal subunit proteome > component mtRPL15 (1); Protein biosynthesis > organelle machinery > mitochondrial ribosome > large ribosomal subunit proteome > component mtRPL16 (1); Protein biosynthesis > organelle machinery > mitochondrial ribosome > large ribosomal subunit proteome > component mtRPL17 (1); Protein biosynthesis > organelle machinery > mitochondrial ribosome > large ribosomal subunit proteome > component mtRPL18 (3); Protein biosynthesis > organelle machinery > mitochondrial ribosome > large ribosomal subunit proteome > component mtRPL19 (1); Protein biosynthesis > organelle machinery > mitochondrial ribosome > large ribosomal subunit proteome > component mtRPL20 (1); Protein biosynthesis > organelle machinery > mitochondrial ribosome > large ribosomal subunit proteome > component mtRPL2-N-terminal (1); Protein biosynthesis > organelle machinery > mitochondrial ribosome > large ribosomal subunit proteome > component mtRPL21 (1); Protein biosynthesis > organelle machinery > mitochondrial ribosome > large ribosomal subunit proteome > component mtRPL22 (1); Protein biosynthesis > organelle machinery > mitochondrial ribosome > large ribosomal subunit proteome > component mtRPL23 (2); Protein biosynthesis > organelle machinery > mitochondrial ribosome > large ribosomal subunit proteome > component mtRPL24 (2); Protein biosynthesis > organelle machinery > mitochondrial ribosome > large ribosomal subunit proteome > component mtRPL27 (1); Protein biosynthesis > organelle machinery > mitochondrial ribosome > large ribosomal subunit proteome > component mtRPL28 (2); Protein biosynthesis > organelle machinery > mitochondrial ribosome > large ribosomal subunit proteome > component mtRPL29 (1); Protein biosynthesis > organelle machinery > mitochondrial ribosome > large ribosomal subunit proteome > component mtRPL30 (5); Protein biosynthesis > organelle machinery > mitochondrial ribosome > large ribosomal subunit proteome > component mtRPL33 (2); Protein biosynthesis > organelle machinery > mitochondrial ribosome > large ribosomal subunit proteome > component mtRPL36 (2); Protein biosynthesis > organelle machinery > mitochondrial ribosome > large ribosomal subunit proteome > component mtRPL2-C-terminal (1); Protein biosynthesis > organelle machinery > mitochondrial ribosome > large ribosomal subunit proteome > component mtRPL3 (1); Protein biosynthesis > organelle machinery > mitochondrial ribosome > large ribosomal subunit proteome > component mtRPL4 (1); Protein biosynthesis > organelle machinery > mitochondrial ribosome > large ribosomal subunit proteome > component mtRPL5 (3); Protein biosynthesis > organelle machinery > mitochondrial ribosome > large ribosomal subunit proteome > component mtRPL6 (2); Protein biosynthesis > organelle machinery > mitochondrial ribosome > large ribosomal subunit proteome > component mtRPL7/L12 (4); Protein biosynthesis > organelle machinery > mitochondrial ribosome > large ribosomal subunit proteome > component mtRPL9 (1)

Protein biosynthesis > organelle machinery > mitochondrial ribosome > large ribosomal subunit proteome > component mtRPL1 (1):
- Lj3g0003002

Protein biosynthesis > organelle machinery > mitochondrial ribosome > large ribosomal subunit proteome > component mtRPL10 or psRPL10 (1):
Lj4g0017760

Protein biosynthesis > organelle machinery > mitochondrial ribosome > large ribosomal subunit proteome > component mtRPL11 (1):
Lj6g0008238

Protein biosynthesis > organelle machinery > mitochondrial ribosome > large ribosomal subunit proteome > component mtRPL13 (1):
LjContig00102g0027903

Protein biosynthesis > organelle machinery > mitochondrial ribosome > large ribosomal subunit proteome > component mtRPL14 (2):
Lj6g0000074 Lj1g0018458

Protein biosynthesis > organelle machinery > mitochondrial ribosome > large ribosomal subunit proteome > component mtRPL15 (1):
Lj1g0011811

Protein biosynthesis > organelle machinery > mitochondrial ribosome > large ribosomal subunit proteome > component mtRPL16 (1):
LjContig00315g0000313

Protein biosynthesis > organelle machinery > mitochondrial ribosome > large ribosomal subunit proteome > component mtRPL17 (1):
- Lj1g0024859

Protein biosynthesis > organelle machinery > mitochondrial ribosome > large ribosomal subunit proteome > component mtRPL18 (3):
- Lj2g0025881
- Lj3g0001996
- LjContig00081g0003615

Protein biosynthesis > organelle machinery > mitochondrial ribosome > large ribosomal subunit proteome > component mtRPL19 (1):
- Lj6g0017256

Protein biosynthesis > organelle machinery > mitochondrial ribosome > large ribosomal subunit proteome > component mtRPL20 (1):
- LjContig00564g0013918

Protein biosynthesis > organelle machinery > mitochondrial ribosome > large ribosomal subunit proteome > component mtRPL2-N-terminal (1):
Lj1g0022622

Protein biosynthesis > organelle machinery > mitochondrial ribosome > large ribosomal subunit proteome > component mtRPL21 (1):
Lj4g0002983

Protein biosynthesis > organelle machinery > mitochondrial ribosome > large ribosomal subunit proteome > component mtRPL22 (1):
Lj2g0021502

Protein biosynthesis > organelle machinery > mitochondrial ribosome > large ribosomal subunit proteome > component mtRPL23 (2):
Lj4g0016107, Lj6g0027398

Protein biosynthesis > organelle machinery > mitochondrial ribosome > large ribosomal subunit proteome > component mtRPL24 (2):
- Lj1g0022890
- Lj5g0022765

Protein biosynthesis > organelle machinery > mitochondrial ribosome > large ribosomal subunit proteome > component mtRPL27 (1):
- Lj3g0027215

Protein biosynthesis > organelle machinery > mitochondrial ribosome > large ribosomal subunit proteome > component mtRPL28 (2):
Lj3g0015990, Lj3g0002799

Protein biosynthesis > organelle machinery > mitochondrial ribosome > large ribosomal subunit proteome > component mtRPL29 (1):
LjContig00081g0027263

Protein biosynthesis > organelle machinery > mitochondrial ribosome > large ribosomal subunit proteome > component mtRPL30 (5):
LjContig00564g0024311 LjContig00564g0020145 LjContig00564g0000485 Lj2g0010759 LjContig00564g0024160

Protein biosynthesis > organelle machinery > mitochondrial ribosome > large ribosomal subunit proteome > component mtRPL33 (2):
- Lj1g0002998
- Lj4g0020188

Protein biosynthesis > organelle machinery > mitochondrial ribosome > large ribosomal subunit proteome > component mtRPL36 (2):
- Lj4g0001981
- Lj4g0022056

Protein biosynthesis > organelle machinery > mitochondrial ribosome > large ribosomal subunit proteome > component mtRPL2-C-terminal (1):
- Lj6g0002539

Protein biosynthesis > organelle machinery > mitochondrial ribosome > large ribosomal subunit proteome > component mtRPL3 (1):
- Lj3g0022905

Protein biosynthesis > organelle machinery > mitochondrial ribosome > large ribosomal subunit proteome > component mtRPL4 (1):
- Lj6g0022899

Protein biosynthesis > organelle machinery > mitochondrial ribosome > large ribosomal subunit proteome > component mtRPL5 (3):
LjContig00439g0002067, LjContig00446g0004288, LjContig00315g0018050

Protein biosynthesis > organelle machinery > mitochondrial ribosome > large ribosomal subunit proteome > component mtRPL6 (2):
- Lj2g0003011
- Lj6g0007153

Protein biosynthesis > organelle machinery > mitochondrial ribosome > large ribosomal subunit proteome > component mtRPL7/L12 (4):
Lj3g0004919, Lj4g0026319, Lj6g0004694, Lj6g0014938

Protein biosynthesis > organelle machinery > mitochondrial ribosome > large ribosomal subunit proteome > component mtRPL9 (1):
Lj3g0024506
